EMBL GEMs Novispirillum itersonii subsp itersonii ATCC 12639: Butanoate metabolism
Organism: Novispirillum itersonii subsp itersonii ATCC 12639
3 reactions and 2 genes.
The model file names no subsystems; reactions are grouped by the subsystem or pathway that their identifiers have in BiGG, VMH, KEGG or MetaCyc, so a group may be only a fragment of its pathway.

reaction | equation | compartment | EC | gene rule | PMID
BUTKr: Butyrate kinase | ATP + Butyrate (n-C4:0) -> ADP + Butanoyl phosphate | cytosol | 2.7.2.7 | - | -
PBUTT: Phosphate butyryltransferase | Butanoyl-CoA + Phosphate <-> CoA + Butanoyl phosphate | cytosol | 2.3.1.19 | WP_019644646.1 | -
HCO3E: HCO3 equilibration reaction | CO2 + H2O <-> H+ + Bicarbonate | cytosol | 4.2.1.1 | WP_043741739.1 (can also be spontaneous) | -

Genes: WP_043741739.1, WP_019644646.1